MapMan bin: RNA biosynthesis > RNA polymerase II-dependent transcription > RNA polymerase-II phosphorylation/dephosphorylation > CTDK-I protein kinase complex
Species: Citrus clementina
Database: MapMan bin assignment (PLAZA 5.0)
Identifier: 15.3.2.1
Parent bin: RNA biosynthesis > RNA polymerase II-dependent transcription > RNA polymerase-II phosphorylation/dephosphorylation
Child terms with annotated genes: RNA biosynthesis > RNA polymerase II-dependent transcription > RNA polymerase-II phosphorylation/dephosphorylation > CTDK-I protein kinase complex > catalytic component CDKC-1/CTK1 (1); RNA biosynthesis > RNA polymerase II-dependent transcription > RNA polymerase-II phosphorylation/dephosphorylation > CTDK-I protein kinase complex > T-class cyclin regulatory component (2)

RNA biosynthesis > RNA polymerase II-dependent transcription > RNA polymerase-II phosphorylation/dephosphorylation > CTDK-I protein kinase complex > catalytic component CDKC-1/CTK1 (1):
LOC18037002

RNA biosynthesis > RNA polymerase II-dependent transcription > RNA polymerase-II phosphorylation/dephosphorylation > CTDK-I protein kinase complex > T-class cyclin regulatory component (2):
LOC18051898, LOC18033104
